AGORA2 Proteus vulgaris FDAARGOS 366: Histidine metabolism
Organism: Proteus vulgaris FDAARGOS 366
11 reactions and 9 genes.
Reactions are grouped by the subsystem they have in other AGORA2 strains.

reaction | equation | compartment | EC | gene rule | PMID
ATPPRT: ATP phosphoribosyltransferase | ATP + 5-Phospho-alpha-D-ribose 1-diphosphate => Diphosphate + 1-(5-Phosphoribosyl)-ATP | cytoplasm | 2.4.2.17 | Proteus_vulgaris_FDAARGOS_366__.RAST.CDS.3279 | -
PRATPP: phosphoribosyl-ATP pyrophosphatase | H2O + 1-(5-Phosphoribosyl)-ATP => H+ + Diphosphate + 1-(5-Phosphoribosyl)-AMP | cytoplasm | 3.6.1.31 | Proteus_vulgaris_FDAARGOS_366__.RAST.CDS.3286 and Proteus_vulgaris_FDAARGOS_366__.RAST.CDS.3286 | -
PRAMPC: phosphoribosyl-AMP cyclohydrolase | H2O + 1-(5-Phosphoribosyl)-AMP => 1-(5-Phosphoribosyl)-5-[(5-phosphoribosylamino)methylideneamino]imidazole-4-carboxamide | cytoplasm | 3.5.4.19 | Proteus_vulgaris_FDAARGOS_366__.RAST.CDS.3286 and Proteus_vulgaris_FDAARGOS_366__.RAST.CDS.3286 | -
PRMICI: 1-(5-phosphoribosyl)-5-[(5-phosphoribosylamino)methylideneamino)imidazole-4-carboxamide isomerase | 1-(5-Phosphoribosyl)-5-[(5-phosphoribosylamino)methylideneamino]imidazole-4-carboxamide <=> 5-[(5-phospho-1-deoxyribulos-1-ylamino)methylideneamino]-1-(5-phosphoribosyl)imidazole-4-carboxamide | cytoplasm | 5.3.1.16 | Proteus_vulgaris_FDAARGOS_366__.RAST.CDS.3284 | -
IG3PS: Imidazole-glycerol-3-phosphate synthase | L-glutamine + 5-[(5-phospho-1-deoxyribulos-1-ylamino)methylideneamino]-1-(5-phosphoribosyl)imidazole-4-carboxamide => 5-Amino-1-(5-Phospho-D-ribosyl)imidazole-4-carboxamide + D-erythro-1-(Imidazol-4-yl)glycerol 3-phosphate + L-glutamate + H+ | cytoplasm | 2.4.2.- | Proteus_vulgaris_FDAARGOS_366__.RAST.CDS.3283 and Proteus_vulgaris_FDAARGOS_366__.RAST.CDS.3285 | -
IGPDH: imidazoleglycerol-phosphate dehydratase | D-erythro-1-(Imidazol-4-yl)glycerol 3-phosphate => H2O + 3-(Imidazol-4-yl)-2-oxopropyl phosphate | cytoplasm | 4.2.1.19 | Proteus_vulgaris_FDAARGOS_366__.RAST.CDS.3282 | -
HSTPTr: Histidinol-phosphate aminotransferase (EC 2.6.1.9) | 2-Oxoglutarate + L-Histidinol phosphate <=> L-glutamate + 3-(Imidazol-4-yl)-2-oxopropyl phosphate | cytoplasm | 2.6.1.9 | unknown gene and Proteus_vulgaris_FDAARGOS_366__.RAST.CDS.3281 | -
HISTP: histidinol-phosphatase | H2O + L-Histidinol phosphate => L-Histidinol + phosphate | cytoplasm | 3.1.3.15 | Proteus_vulgaris_FDAARGOS_366__.RAST.CDS.3282 | -
HISTDOX: L-histidinol:NAD+ oxidoreductase | L-Histidinol + NAD+ <=> H+ + L-Histidinal + NADH | cytoplasm | - | Proteus_vulgaris_FDAARGOS_366__.RAST.CDS.3280 | -
HISTLOX: L-histidinal:NAD+ oxidoreductase | H2O + L-Histidinal + NAD+ => 2 H+ + L-histidine + NADH | cytoplasm | - | Proteus_vulgaris_FDAARGOS_366__.RAST.CDS.3280 | -
IMACTD: Imidazole Acetaldeyde Dehydrogenase | H2O + imidazole-4-acetaldehyde + NAD+ => 2 H+ + imidazol-4-ylacetate + NADH | cytoplasm | 1.2.1.3 | Proteus_vulgaris_FDAARGOS_366__.RAST.CDS.1688 | -